Tetrahydrofolate biosynthesis I

Organism: Oryza australiensis
Source: Plant Reactome R-OAU-1119265; GO: tetrahydrofolate biosynthetic process (GO:0046654)

Inferred computationally, by protein orthology, from the curated rice pathway; names of forms and residue numbers follow that pathway's proteins.

Part of: Cofactor biosyntheses

Steps, following the curated links (steps without a link are placed after those that make their inputs):

Step 1: dihydroneopterin aldolase
Reaction: dihydroneopterin → glycolaldehyde + 6-hydroxymethyl-dihydropterin
Takes place in: cytosol
Enzyme or catalyst: Homologues of dihydroneopterin aldolase (LOC_OS08G44210.1), dihydroneopterin aldolase activity (EC 4.1.2.25)
Where:
  dihydroneopterin = 7,8-dihydroneopterin
  Homologues of dihydroneopterin aldolase (LOC_OS08G44210.1) = any of AuLcomp60513_c0_seq2, AuLcomp60513_c0_seq1, AuLcomp60519_c0_seq1, AuLcomp12927_c1_seq1, AuLcomp60519_c0_seq2, AuLcomp12928_c0_seq1
Leads to: step 2

Step 2: 2-amino-4-hydroxy-6-hydroxymethyldihydropteridine pyrophosphokinase
Reaction: 6-hydroxymethyl-dihydropterin + ATP → 2-amino-4-hydroxy-6-hydroxymethyl-7,8-dihydropteridine diphosphate + AMP
Takes place in: cytosol
Enzyme or catalyst: 2-amino-4-hydroxy-6-hydroxymethyldihydropteridine diphosphokinase, 2-amino-4-hydroxy-6-hydroxymethyldihydropteridine diphosphokinase activity (EC 2.7.6.3)
Where:
  2-amino-4-hydroxy-6-hydroxymethyl-7,8-dihydropteridine diphosphate = (2-amino-4-hydroxy-7,8-dihydropteridin-6-yl)methyl trihydrogen diphosphate
  2-amino-4-hydroxy-6-hydroxymethyldihydropteridine diphosphokinase = any of Homologues of folic acid synthesis protein (LOC_OS07G42632.1), Homologues of OsFBX395 - F-box domain containing protein (LOC_OS11G03680.1)
  Homologues of folic acid synthesis protein (LOC_OS07G42632.1) = any of AuLcomp70185_c0_seq1, AuLcomp70320_c0_seq1
  Homologues of OsFBX395 - F-box domain containing protein (LOC_OS11G03680.1) = any of AuLcomp279975_c0_seq1, AuLcomp57953_c0_seq1, AuLcomp59358_c1_seq1, AuLcomp216144_c0_seq1, AuLcomp277778_c0_seq1, AuLcomp217634_c0_seq1
Leads to: step 3

Step 3: Dihydropteroate synthase
Reaction: ABENZ + 2-amino-4-hydroxy-6-hydroxymethyl-7,8-dihydropteridine diphosphate → 7,8-dihydropteroate + PPi
Takes place in: cytosol
Enzyme or catalyst: Homologues of folic acid synthesis protein (LOC_OS07G42632.1), dihydropteroate synthase activity (EC 2.5.1.15)
Where:
  ABENZ = 4-aminobenzoic acid
  7,8-dihydropteroate = 7,8-dihydropteroic acid

Step 4: dihydrofolate reductase
Reaction: DHF + NADPH + H+ → NADP+ + THF
Takes place in: cytosol
Enzyme or catalyst: Homologues of bifunctional dihydrofolate reductase-thymidylate synthase (LOC_OS12G26060.1), dihydrofolate reductase activity (EC 1.5.1.3)
Where:
  DHF = dihydrofolate(2-)
  THF = (6S)-5,6,7,8-tetrahydrofolate(2-)
  Homologues of bifunctional dihydrofolate reductase-thymidylate synthase (LOC_OS12G26060.1) = any of AuLcomp38325_c0_seq1, AuLcomp38319_c0_seq1
Leads on, in another pathway, to: folylpolyglutamate synthetase (in Folate polyglutamylation I); tetrahydrofolate synthase (in Tetrahydrofolate biosynthesis II); Glycine hydroxymethyltransferase (in Glycine biosynthesis I); Glycine hydroxymethyltransferase II (in Folate polyglutamylation I)

Step 5: phosphoribosylglycinamide formyltransferase
Reaction: 10-formyl-THF + PRGA → N-Formyl-GAR + THF
Takes place in: cytosol
Enzyme or catalyst: Homologues of formyl transferase (LOC_OS05G18790.1), phosphoribosylglycinamide formyltransferase activity (EC 2.1.2.2)
Where:
  10-formyl-THF = 10-formyltetrahydrofolate(2-)
  PRGA = N(1)-(5-phospho-beta-D-ribosyl)glycinamide(1-)
  N-Formyl-GAR = N(2)-formyl-N(1)-(5-phospho-beta-D-ribosyl)glycinamide(2-)
  Homologues of formyl transferase (LOC_OS05G18790.1) = any of AuLcomp100437_c0_seq3, AuLcomp100437_c0_seq2, AuLcomp29471_c0_seq2, AuLcomp29471_c0_seq1

Participating genes (20): AuLcomp100437_c0_seq2, AuLcomp100437_c0_seq3, AuLcomp12927_c1_seq1, AuLcomp12928_c0_seq1, AuLcomp216144_c0_seq1, AuLcomp217634_c0_seq1, AuLcomp277778_c0_seq1, AuLcomp279975_c0_seq1, AuLcomp29471_c0_seq1, AuLcomp29471_c0_seq2, AuLcomp38319_c0_seq1, AuLcomp38325_c0_seq1, AuLcomp57953_c0_seq1, AuLcomp59358_c1_seq1, AuLcomp60513_c0_seq1, AuLcomp60513_c0_seq2, AuLcomp60519_c0_seq1, AuLcomp60519_c0_seq2, AuLcomp70185_c0_seq1, AuLcomp70320_c0_seq1